Organism: Methylotenera versatilis 301. Proteins placed by automatic annotation (unreviewed entries).

Member: molybdopterin synthase (EC 2.8.1.12). Genes: M301_1227 (D7DHS6)
  2 [molybdopterin-synthase sulfur-carrier protein]-C-terminal-Gly-aminoethanethioate + cyclic pyranopterin phosphate + H2O = molybdopterin + 2 [molybdopterin-synthase sulfur-carrier protein]-C-terminal Gly-Gly + 2 H(+) [RHEA:26333]
Member: molybdopterin adenylyltransferase (EC 2.7.7.75). Genes: M301_2173 (D7DL70)
  molybdopterin + ATP + H(+) = adenylyl-molybdopterin + diphosphate [RHEA:31331]
Member: molybdopterin molybdotransferase (EC 2.10.1.1). Genes: M301_2452 (D7DMN7)
  adenylyl-molybdopterin + molybdate = Mo-molybdopterin + AMP + H(+) [RHEA:35047]
Member: GTP 3',8-cyclase (EC 4.1.99.22). Genes: moaA (M301_2450, D7DMN5)
  GTP + AH2 + S-adenosyl-L-methionine = (8S)-3',8-cyclo-7,8-dihydroguanosine 5'-triphosphate + 5'-deoxyadenosine + L-methionine + A + H(+) [RHEA:49576]
Member: cyclic pyranopterin monophosphate synthase (EC 4.6.1.17). Genes: moaC (M301_0239, D7DL15)
  (8S)-3',8-cyclo-7,8-dihydroguanosine 5'-triphosphate = cyclic pyranopterin phosphate + diphosphate [RHEA:49580]
Other members. Genes: M301_1226 (D7DHS5)

Pathway: molybdopterin biosynthesis (cofactor biosynthesis) in Methylotenera versatilis 301.
